Organism: Arthrobacter rhombi. Proteins placed by automatic annotation (unreviewed entries).

Sub-pathway: L-valine from pyruvate
Step 1 of 4: acetolactate synthase (EC 2.2.1.6). Genes: FM101_09100 (A0A1R4GAH6), FM101_09095 (A0A1R4GAW7)
  2 pyruvate + H(+) = (2S)-2-acetolactate + CO2 [RHEA:25249]
Step 2 of 4: ketol-acid reductoisomerase (NADP(+)) (EC 1.1.1.86); ketol-acid reductoisomerase [NAD(P)(+)] (EC 1.1.1.383). Genes: ilvC (FM101_09105, A0A1R4GAU9)
  (2R)-2,3-dihydroxy-3-methylbutanoate + NADP(+) = (2S)-2-acetolactate + NADPH + H(+) [RHEA:22068]
  (2R,3R)-2,3-dihydroxy-3-methylpentanoate + NADP(+) = (S)-2-ethyl-2-hydroxy-3-oxobutanoate + NADPH + H(+) [RHEA:13493]
Step 3 of 4: dihydroxy-acid dehydratase (EC 4.2.1.9). Genes: ilvD (FM101_09090, A0A1R4GAE5)
  (2R,3R)-2,3-dihydroxy-3-methylpentanoate = (S)-3-methyl-2-oxopentanoate + H2O [RHEA:27694]
  (2R)-2,3-dihydroxy-3-methylbutanoate = 3-methyl-2-oxobutanoate + H2O [RHEA:24809]
Step 4 of 4: branched-chain-amino-acid transaminase (EC 2.6.1.42). Genes: FM101_09230 (A0A1R4GBJ8)
  L-leucine + 2-oxoglutarate = 4-methyl-2-oxopentanoate + L-glutamate [RHEA:18321]
  L-valine + 2-oxoglutarate = 3-methyl-2-oxobutanoate + L-glutamate [RHEA:24813]
  L-isoleucine + 2-oxoglutarate = (S)-3-methyl-2-oxopentanoate + L-glutamate [RHEA:24801]

Pathway: L-valine biosynthesis (amino-acid biosynthesis) in Arthrobacter rhombi.
